MapMan bin: RNA biosynthesis > RNA polymerase II-dependent transcription > RNA polymerase-II assembly and nuclear import > nuclear import factor (RIMA)
Species: Oryza alta
Database: MapMan bin assignment (PLAZA 5.0)
Identifier: 15.3.1.2
Parent bin: RNA biosynthesis > RNA polymerase II-dependent transcription > RNA polymerase-II assembly and nuclear import

Genes assigned to this bin (2):
- GWHGAZTO032616
- GWHGAZTO081654
